Organism: Tauraco erythrolophus. Proteins placed by automatic annotation (unreviewed entries).

Member: heparosan-N-sulfate-glucuronate 5-epimerase (EC 5.1.3.17). Genes: N340_08284 (A0A093C4L0)
  [heparosan-N-sulfate](n) = [heparan-N-sulfate](n) [RHEA:20197]
Other members. Genes: N340_09516 (A0A093CQF0), N340_09193 (A0A093D1K7), N340_14231 (A0A093DRL3)

Pathway: heparin biosynthesis (glycan metabolism) in Tauraco erythrolophus.
